Secondary metabolism > terpenoids > mevalonate pathway > 3-hydroxy-3-methylglutaryl-CoA reductase
Saccharum spontaneum, MapMan bin assignment (PLAZA 5.0)

Identifier: 9.1.1.3
Parent bin: Secondary metabolism > terpenoids > mevalonate pathway

Genes assigned to this bin (11):
- Sspon.02G0011420-1A
- Sspon.02G0011420-1P
- Sspon.02G0011420-1T
- Sspon.02G0011420-2B
- Sspon.02G0011420-2P
- Sspon.02G0011420-3C
- Sspon.02G0011420-3P
- Sspon.02G0011420-4D
- Sspon.02G0011420-4P
- Sspon.04G0004990-1A
- Sspon.04G0004990-2B
